A KEGG organism pathway
Organism: Pectobacterium wasabiae (Prokaryotes > Bacteria > Enterobacteria > Pectobacterium)
The steps and any description are KEGG's general ones. This genome's genes are matched to them by orthology.

Reactions:
* Phenyllactate <=> Phenylpyruvate. Phenyllactate + NAD+ <=> Phenylpyruvate + NADH + H+ (R01370, EC 1.1.1.237). Catalysed by hydroxycarboxylate dehydrogenase B: A7983_18130, A7983_22515.
* Phenylpyruvate <=> L-Phenylalanine. L-Phenylalanine + 2-Oxoglutarate <=> Phenylpyruvate + L-Glutamate (R00694, EC 2.6.1.1, 2.6.1.57, 2.6.1.9). Catalysed by aspartate aminotransferase: A7983_17555; histidinol-phosphate aminotransferase: A7983_17330, A7983_19105; aromatic-amino-acid transaminase: A7983_03345.
* D-Phenylalanine => Phenylpyruvate. D-Phenylalanine + H2O + Quinone <=> Phenylpyruvate + Ammonia + Hydroquinone (R01374, EC 1.4.5.1). Catalysed by D-amino-acid dehydrogenase: A7983_18635.
* D-Phenylalanine <=> Phenylpyruvate. D-Phenylalanine + 2-Oxoglutarate <=> Phenylpyruvate + D-Glutamate (R01582, EC 2.6.1.21). Catalysed by D-alanine transaminase: A7983_01405.
* L-Phenylalanine => 2-Phenylacetamide. L-Phenylalanine + Oxygen <=> 2-Phenylacetamide + CO2 (R00698, EC 1.11.1.21). Catalysed by catalase-peroxidase: A7983_20805.
* Phenyllactate <=> Phenylpyruvate. Phenyllactate + NADP+ <=> Phenylpyruvate + NADPH + H+ (R01371, EC 1.1.1.237). Catalysed by hydroxycarboxylate dehydrogenase B: A7983_18130, A7983_22515.

This pathway is Phenylalanine metabolism - Pectobacterium wasabiae.
KEGG pathway pws00360
Class: Metabolism > Amino acid metabolism
